# Cholesterol metabolism - Suncus etruscus (white-toothed pygmy shrew)
KEGG pathway setr04979
Organism: Suncus etruscus (white-toothed pygmy shrew) (Eukaryotes > Animals > Mammals > Eulipotyphla)
Projected from a reference pathway through KEGG orthologs, so not all of it need apply to this organism.
Class: Organismal Systems > Digestive system

Cholesterol is an essential component of mammalian cell membranes as well as a precursor of bile acids, vitamin D and steroid hormones. Cholesterol homeostasis in humans is regulated by well-balanced mechanisms of intestinal uptake, endogenous synthesis, transport in lipoprotein particles, and biliary excretion. Its abnormal metabolism can lead to increased risk for various endocrine disorders and cardiovascular diseases.

## Interactions and regulation (reference wiring, genes placed by orthology)
- Key: -> activation, -| inhibition, => induced expression, =| repressed expression, --- binding, -+- dissociation, ..> indirect effect, -/- lost interaction, ... state change.
- APOC2 -> LPL
- ABCA1 --- APOA1
- APOA1 -> LCAT
- APOC1/126009495 [APOC1] -> LCAT
- APOH -> LPL
- ANGPTL8 -> ANGPTL3/ANGPTL4
- ANGPTL3/ANGPTL4 -| LPL
- APOA1 --- ABCA1
- APOB --- SORT1; LDLR
- LDLRAP1 --- LDLR
- APOE --- LRP1/LRP2
- LRPAP1 -| LRP1/LRP2
- MYLIP ubiquitinates LDLR
- NPC1 --- OSBPL5
- VDAC1 group (VDAC1, VDAC2, VDAC3, 126027649 [VDAC2], 126003391 [VDAC3], 126024144 [VDAC3]) --- TSPO2/TSPO
- TSPO2/TSPO --- VDAC1 group
- VDAC1 group --- STAR
- SORT1 --- APOB

## Genes
- 126000867: sterol 26-hydroxylase, mitochondrial isoform X1 [K00488; EC 1.14.15.15]
- 126020474: cytochrome P450 7A1 [K00489; EC 1.14.14.23]
- SOAT1 (126013412): sterol O-acyltransferase 1 [K00637; EC 2.3.1.26]
- SOAT2 (126022514): sterol O-acyltransferase 2 [K00637; EC 2.3.1.26]
- LCAT (126027395): phosphatidylcholine-sterol acyltransferase isoform X1 [K00650; EC 2.3.1.43]
- LIPA (125995091): lysosomal acid lipase/cholesteryl ester hydrolase [K01052; EC 3.1.1.13]
- LPL (126004542): lipoprotein lipase [K01059; EC 3.1.1.34]
- APOE (126028252): apolipoprotein E [K04524]
- LRP1 (126022213): prolow-density lipoprotein receptor-related protein 1 [K04550]
- ABCA1 (126004506): ATP-binding cassette, subfamily A (ABC1), member 1 [K05641]
- ABCB11 (126009159): bile salt export pump [K05664]
- ABCG5 (126024325): ATP-binding cassette, subfamily G (WHITE), member 5 (sterolin 1) [K05683]
- ABCG8 (126024326): ATP-binding cassette, subfamily G (WHITE), member 8 (sterolin 2) [K05684]
- TSPO2 (125995759): translocator protein 2 [K05770]
- TSPO (126006321): translocator protein [K05770]
- VDAC1 (126027768): voltage-dependent anion-selective channel protein 1 [K05862]
- VAPA (126003786): vesicle-associated membrane protein-associated protein A [K06096]
- LRP2 (126008638): low-density lipoprotein receptor-related protein 2 [K06233]
- 126022453: platelet glycoprotein 4 [K06259]
- 126022459: platelet glycoprotein 4-like [K06259]
- APOA1 (126015604): apolipoprotein A-I [K08757]
- APOC3 (126015616): apolipoprotein C-III [K08759]
- 126015825: apolipoprotein A-IV-like [K08760]
- 126015827: apolipoprotein A-IV-like [K08760]
- PLTP (126017511): phospholipid transfer protein [K08761]
- ANGPTL4 (126031158): angiopoietin-related protein 4 [K08767]
- MYLIP (125996317): E3 ubiquitin-protein ligase MYLIP [K10637; EC 2.3.2.27]
- VAPB (126013325): vesicle-associated membrane protein-associated protein B\/C isoform X1 [K10707]
- NPC1 (126003838): Niemann-Pick C1 protein [K12385]
- SORT1 (125997406): sortilin [K12388]
- LDLR (126030169): low-density lipoprotein receptor [K12473]
- LDLRAP1 (126011226): low density lipoprotein receptor adapter protein 1 [K12474]
- 126001079: Niemann-Pick C2 protein [K13443]
- NPC2 (126004103): Niemann-Pick C2 protein [K13443]
- SCARB1 (126002021): scavenger receptor class B member 1 isoform X1 [K13885]
- NCEH1 (126011476): neutral cholesterol ester hydrolase 1 [K14349; EC 3.1.1.-]
- APOB (126024273): apolipoprotein B-100 [K14462]
- 126027649: voltage-dependent anion-selective channel protein 2 [K15040]
- VDAC2 (126030929): voltage-dependent anion-selective channel protein 2 [K15040]
- 126003391: voltage-dependent anion-selective channel protein 3 [K15041]
- VDAC3 (126006491): voltage-dependent anion-selective channel protein 3 [K15041]
- 126024144: voltage-dependent anion-selective channel protein 3-like [K15041]
- STAR (126006453): steroidogenic acute regulatory protein, mitochondrial [K16931]
- APOH (126018447): beta-2-glycoprotein 1 [K17305]
- OSBPL5 (126018813): oxysterol-binding protein-related protein 5 [K20464]
- LIPC (126009256): hepatic triacylglycerol lipase [K22283; EC 3.1.1.3]
- LIPG (126020230): endothelial lipase [K22284; EC 3.1.1.3]
- 126009495: apolipoprotein C-I [K22286]
- APOC1 (126028278): apolipoprotein C-I [K22286]
- APOC2 (126028277): apolipoprotein C-II [K22287]
- ANGPTL3 (126010815): angiopoietin-like 3 [K22288]
- ANGPTL8 (126030365): angiopoietin-like 8 [K22289]
- LRPAP1 (126032405): alpha-2-macroglobulin receptor-associated protein [K22290]
